A KEGG organism pathway
Organism: Streptococcus dentalis (Prokaryotes > Bacteria > Bacilli > Streptococcus)
Genes are placed on KEGG's reference pathway by orthology. The organism may not use every step.

Reaction sequence 1
(1) L-Glutamine => Carbamoyl phosphate. 2 ATP + L-Glutamine + HCO3- + H2O <=> 2 ADP + Orthophosphate + L-Glutamate + Carbamoyl phosphate (R00575, EC 6.3.5.5). Catalysed by carbamoyl-phosphate synthase large subunit: SM121_06445; carbamoyl-phosphate synthase small subunit: SM121_06440.
(2) Carbamoyl phosphate => N-Carbamoyl-L-aspartate. Carbamoyl phosphate + L-Aspartate <=> Orthophosphate + N-Carbamoyl-L-aspartate (R01397, EC 2.1.3.2). Catalysed by aspartate carbamoyltransferase catalytic subunit: SM121_06435.
(3) N-Carbamoyl-L-aspartate <=> (S)-Dihydroorotate. (S)-Dihydroorotate + H2O <=> N-Carbamoyl-L-aspartate (R01993, EC 3.5.2.3). Catalysed by dihydroorotase: SM121_07280.
(4) (S)-Dihydroorotate <=> Orotate. (S)-Dihydroorotate + Fumarate <=> Orotate + Succinate (R01867, EC 1.3.98.1). Catalysed by dihydroorotate dehydrogenase (fumarate): SM121_03490. Alternatively: (S)-Dihydroorotate + NAD+ <=> Orotate + H+ + NADH (R01869, EC 1.3.1.14). Catalysed by dihydroorotate dehydrogenase electron transfer subunit: SM121_07315; dihydroorotate dehydrogenase (NAD+) catalytic subunit: SM121_07310.
(5) Orotate + 5-Phospho-alpha-D-ribose 1-diphosphate <=> Orotidine 5'-phosphate. Orotidine 5'-phosphate + Diphosphate <=> Orotate + 5-Phospho-alpha-D-ribose 1-diphosphate (R01870, EC 2.4.2.10). Catalysed by orotate phosphoribosyltransferase: pyrE (SM121_07300).
(6) Orotidine 5'-phosphate => UMP. Orotidine 5'-phosphate <=> UMP + CO2 (R00965, EC 4.1.1.23). Catalysed by orotidine-5'-phosphate decarboxylase: pyrF (SM121_07305).

Reaction sequence 2 (genes listed for only part of it)
(1) UDP => dUDP. dUDP + Thioredoxin disulfide + H2O <=> Thioredoxin + UDP (R02018, EC 1.17.4.1). Catalysed by ribonucleoside-diphosphate reductase alpha chain: nrdE (SM121_08300); ribonucleoside-diphosphate reductase beta chain: nrdF (SM121_08305).
(2) dUDP <=> dUTP. Reaction R02331. No gene is listed for this step.
(3) dUTP => dUMP. dUTP + H2O <=> dUMP + Diphosphate (R02100, EC 3.6.1.23). Catalysed by dUTP diphosphatase: SM121_02990.
(4) dUMP => dTMP. dUMP + 5,10-Methylenetetrahydrofolate <=> Dihydrofolate + dTMP (R02101, EC 2.1.1.45). Catalysed by thymidylate synthase: SM121_06590.
(5) dTMP => dTDP. ATP + dTMP <=> ADP + dTDP (R02094, EC 2.7.4.9). Catalysed by dTMP kinase: tmk (SM121_04475).
(6) dTDP <=> dTTP. Reaction R02093. No gene is listed for this step.

Reaction sequence 3 (genes listed for only part of it)
(1) UMP <=> UDP. ATP + UMP <=> ADP + UDP (R00158, EC 2.7.4.22). Catalysed by uridylate kinase: pyrH (SM121_04565).
(2) UDP <=> UTP. Reaction R00156. No gene is listed for this step.
(3) UTP => CTP. ATP + UTP + Ammonia <=> ADP + Orthophosphate + CTP (R00571, EC 6.3.4.2). Catalysed by CTP synthase: SM121_00255. Alternatively: ATP + UTP + L-Glutamine + H2O <=> ADP + Orthophosphate + CTP + L-Glutamate (R00573, EC 6.3.4.2). Catalysed by CTP synthase: SM121_00255.
(4) CTP <=> CDP. Reaction R00570. No gene is listed for this step.

Further reactions
  3-Oxopropanoate => 3-Hydroxypropanoate. 3-Hydroxypropanoate + NADP+ <=> 3-Oxopropanoate + NADPH + H+ (R09289, EC 1.1.1.-). Catalysed by 3-hydroxy acid dehydrogenase / malonic semialdehyde reductase: SM121_04090.
  Uracil => UMP. UMP + Diphosphate <=> Uracil + 5-Phospho-alpha-D-ribose 1-diphosphate (R00966, EC 2.4.2.9). Catalysed by uracil phosphoribosyltransferase: upp (SM121_04425); pyrimidine operon attenuation protein / uracil phosphoribosyltransferase: pyrR (SM121_06430).
  UMP => Uridine. UMP + H2O <=> Uridine + Orthophosphate (R00963, EC 3.1.3.-). Catalysed by pyrimidine 5'-nucleotidase: SM121_06490.
  Uridine => UMP. ATP + Uridine <=> ADP + UMP (R00964, EC 2.7.1.48). Catalysed by uridine kinase: udk (SM121_05625).
  Uridine => UMP. UTP + Uridine <=> UDP + UMP (R00967). Catalysed by uridine kinase: udk.
  Uridine => UMP. GTP + Uridine <=> GDP + UMP (R00968, EC 2.7.1.48). Catalysed by uridine kinase: udk.
  Uridine => UMP. ITP + Uridine <=> IDP + UMP (R00970). Catalysed by uridine kinase: udk.
  Uridine <=> Uracil. Uridine + Orthophosphate <=> Uracil + alpha-D-Ribose 1-phosphate (R01876, EC 2.4.2.2). Catalysed by pyrimidine-nucleoside phosphorylase: SM121_06190.
  Uridine => UMP. dGTP + Uridine <=> dGDP + UMP (R01880). Catalysed by uridine kinase: udk.
  Uridine => UMP. dTTP + Uridine <=> dTDP + UMP (R02097). Catalysed by uridine kinase: udk.
  Uridine => UMP. dCTP + Uridine <=> dCDP + UMP (R02327). Catalysed by uridine kinase: udk.
  Uridine => UMP. dUTP + Uridine <=> dUDP + UMP (R02332). Catalysed by uridine kinase: udk.
  dUMP => dUDP. ATP + dUMP <=> ADP + dUDP (R02098, EC 2.7.4.9). Catalysed by dTMP kinase: tmk.
  dUMP => Deoxyuridine. dUMP + H2O <=> Deoxyuridine + Orthophosphate (R02102, EC 3.1.3.-). Catalysed by pyrimidine 5'-nucleotidase: SM121_06490.
  Deoxyuridine => dUMP. ATP + Deoxyuridine <=> ADP + dUMP (R02099, EC 2.7.1.21). Catalysed by thymidine kinase: SM121_06930.
  Deoxyuridine <=> Uracil. Deoxyuridine + Orthophosphate <=> Uracil + 2-Deoxy-D-ribose 1-phosphate (R02484, EC 2.4.2.2). Catalysed by pyrimidine-nucleoside phosphorylase: SM121_06190.
  dTMP => Thymidine. dTMP + H2O <=> Thymidine + Orthophosphate (R01569, EC 3.1.3.-). Catalysed by pyrimidine 5'-nucleotidase: SM121_06490.
  Thymidine => dTMP. ATP + Thymidine <=> ADP + dTMP (R01567, EC 2.7.1.21). Catalysed by thymidine kinase: SM121_06930.
  Thymidine <=> Thymine + 2-Deoxy-D-ribose 1-phosphate. Thymidine + Orthophosphate <=> Thymine + 2-Deoxy-D-ribose 1-phosphate (R01570, EC 2.4.2.2). Catalysed by pyrimidine-nucleoside phosphorylase: SM121_06190.
  UTP => dUTP. UTP + Formate <=> dUTP + CO2 + H2O (R11635, EC 1.1.98.6). Catalysed by ribonucleoside-triphosphate reductase (formate): nrdD (SM121_02640).
  Cytosine <=> Cytidine. Cytidine + Orthophosphate <=> Cytosine + alpha-D-Ribose 1-phosphate (R02296, EC 2.4.2.2). Catalysed by pyrimidine-nucleoside phosphorylase: SM121_06190.
  Cytidine => CMP. ATP + Cytidine <=> ADP + CMP (R00513, EC 2.7.1.48). Catalysed by uridine kinase: udk.
  CMP => Cytidine. CMP + H2O <=> Cytidine + Orthophosphate (R00511, EC 3.1.3.-). Catalysed by pyrimidine 5'-nucleotidase: SM121_06490.
  Cytidine => CMP. UTP + Cytidine <=> UDP + CMP (R00516). Catalysed by uridine kinase: udk.
  CMP <=> CDP. ATP + CMP <=> ADP + CDP (R00512, EC 2.7.4.25). Catalysed by CMP/dCMP kinase: cmk (SM121_07810).
  CDP => dCDP. dCDP + Thioredoxin disulfide + H2O <=> Thioredoxin + CDP (R02024, EC 1.17.4.1). Catalysed by ribonucleoside-diphosphate reductase alpha chain: nrdE; ribonucleoside-diphosphate reductase beta chain: nrdF.
  dCMP => dUMP. dCMP + H2O <=> dUMP + Ammonia (R01663, EC 3.5.4.12). Catalysed by dCMP deaminase: SM121_07790.
  dCMP => Deoxycytidine. dCMP + H2O <=> Deoxycytidine + Orthophosphate (R01664, EC 3.1.3.-). Catalysed by pyrimidine 5'-nucleotidase: SM121_06490.
  dCMP <=> dCDP. ATP + dCMP <=> ADP + dCDP (R01665, EC 2.7.4.25). Catalysed by CMP/dCMP kinase: cmk.
  Deoxycytidine => Deoxyuridine. Deoxycytidine + H2O <=> Deoxyuridine + Ammonia (R02485, EC 3.5.4.5). Catalysed by cytidine deaminase: SM121_06200.
  Cytidine => CMP. GTP + Cytidine <=> GDP + CMP (R00517, EC 2.7.1.48). Catalysed by uridine kinase: udk.
  Cytidine => CMP. dATP + Cytidine <=> dADP + CMP (R01548). Catalysed by uridine kinase: udk.
  Cytidine => Uridine. Cytidine + H2O <=> Uridine + Ammonia (R01878, EC 3.5.4.5). Catalysed by cytidine deaminase: SM121_06200.
  Cytidine => CMP. dGTP + Cytidine <=> dGDP + CMP (R02091). Catalysed by uridine kinase: udk.
  Cytidine => CMP. dCTP + Cytidine <=> dCDP + CMP (R02371). Catalysed by uridine kinase: udk.
  Cytidine => CMP. dUTP + Cytidine <=> dUDP + CMP (R02372). Catalysed by uridine kinase: udk.
  CTP => dCTP. CTP + Formate <=> dCTP + CO2 + H2O (R11636, EC 1.1.98.6). Catalysed by ribonucleoside-triphosphate reductase (formate): nrdD.

This pathway is Pyrimidine metabolism - Streptococcus dentalis.
KEGG pathway sden00240
Class: Metabolism > Nucleotide metabolism
